Organism: Triticum aestivum

Inferred computationally, by protein orthology, from the curated rice pathway; names of forms and residue numbers follow that pathway's proteins.

Steps, following the curated links (steps without a link are placed after those that make their inputs):

1. Phosphoglucomutase
G6P => G1P
Compartment: cytosol
Enzyme or catalyst: Homologues of phosphoglucomutase, phosphoglucomutase activity (EC 5.4.2.2)
Where:
  G6P = alpha-D-glucose 6-phosphate(2-)
  G1P = alpha-D-glucose 1-phosphate(2-)
  Homologues of phosphoglucomutase = any of LOC123087100, TraesCS4D02G047300, LOC543348
Follows, from another pathway: UTP--glucose-1-phosphate uridylyltransferase
Leads to: step 2
Leads on, in another pathway, to: UTP--glucose-1-phosphate uridylyltransferase; alpha-D-glucose 6-phosphate <=> fructose-6-phosphate [cytosol]; ADP-glucose pyrophosphorylase (AGPase); Glucose-1-phosphate adenylyltransferase (amyloplast)

2. UTP--glucose-1-phosphate uridylyltransferase
G1P + UTP => PPi + UDP-Glc
Compartment: cytosol
Where:
  UDP-Glc = UDP-alpha-D-glucose(2-)

3. Sucrose-phosphate synthase
UDP-Glc + Fru(6)P => UDP + sucrose-6-phosphate
Compartment: cytosol
Enzyme or catalyst: sucrose-phosphate synthase, sucrose-phosphate synthase activity (EC 2.4.1.14)
Where:
  Fru(6)P = beta-D-fructofuranose 6-phosphate(2-)
  sucrose-6-phosphate = sucrose 6(F)-phosphate
  sucrose-phosphate synthase = any of Homologues of sucrose-phosphate synthase (LOC_OS08G20660.1), Homologues of sucrose-phosphate synthase (LOC_OS02G09170.1), Homologues of sucrose-phosphate synthase (LOC_OS01G69030.1)
  Homologues of sucrose-phosphate synthase (LOC_OS08G20660.1) = any of LOC123076775, LOC123172359, LOC542872
  Homologues of sucrose-phosphate synthase (LOC_OS02G09170.1) = any of TraesCS6B02G173000, TraesCS6A02G144800, TraesCS6D02G133800
  Homologues of sucrose-phosphate synthase (LOC_OS01G69030.1) = any of TraesCS3D02G420300, TraesCS3B02G461800, LOC123063086
Follows, from another pathway: UTP--glucose-1-phosphate uridylyltransferase
Leads to: step 4

4. Sucrose-phosphatase
H2O + sucrose-6-phosphate => Pi + Suc
Compartment: cytosol
Enzyme or catalyst: Homologues of sucrose-phosphatase (LOC_OS01G27880.1), sucrose-phosphate phosphatase activity (EC 3.1.3.24)
Where:
  Suc = sucrose
  Homologues of sucrose-phosphatase (LOC_OS01G27880.1) = any of TraesCS5A02G002700, LOC100037524, LOC543056

5. Sucrose synthase
Fru + UDP-Glc => Suc + UDP
Compartment: cytosol
Enzyme or catalyst: sucrose synthase, sucrose synthase activity (EC 2.4.1.13)
Where:
  Fru = D-fructose
  sucrose synthase = any of Homologues of sucrose synthase (LOC_OS07G42490.1), Homologues of sucrose synthase (LOC_OS04G24430.1), Homologues of sucrose synthase (LOC_OS02G58480.1), Homologues of sucrose synthase (LOC_OS03G22120.1), Homologues of sucrose synthase (LOC_OS03G28330.1), Homologues of sucrose synthase (LOC_OS06G09450.1)
  Homologues of sucrose synthase (LOC_OS07G42490.1) = any of TraesCS2D02G175600, TraesCS2A02G168200, LOC542972
  Homologues of sucrose synthase (LOC_OS04G24430.1) = any of LOC123149843, LOC123160342, LOC123190070, LOC123054180, LOC123046325, LOC123167316
  Homologues of sucrose synthase (LOC_OS02G58480.1) = any of LOC123129210, LOC123140133, TraesCS4A02G492600, LOC123146364
  Homologues of sucrose synthase (LOC_OS03G22120.1) = any of LOC123085854, LOC123092190, LOC123097521
  Homologues of sucrose synthase (LOC_OS03G28330.1) = any of LOC123150330, LOC123164468
  Homologues of sucrose synthase (LOC_OS06G09450.1) = any of LOC123165873, LOC543390, LOC123151259
Follows, from another pathway: UDP-glucose 4-epimerase; UTP--glucose-1-phosphate uridylyltransferase
Leads on, in another pathway, to: UTP--glucose-1-phosphate uridylyltransferase

Genes (36): LOC100037524, LOC123046325, LOC123054180, LOC123063086, LOC123076775, LOC123085854, LOC123087100, LOC123092190, LOC123097521, LOC123129210, LOC123140133, LOC123146364, LOC123149843, LOC123150330, LOC123151259, LOC123160342, LOC123164468, LOC123165873, LOC123167316, LOC123172359, LOC123190070, LOC542872, LOC542972, LOC543056, LOC543348, LOC543390, TraesCS2A02G168200, TraesCS2D02G175600, TraesCS3B02G461800, TraesCS3D02G420300, TraesCS4A02G492600, TraesCS4D02G047300, TraesCS5A02G002700, TraesCS6A02G144800, TraesCS6B02G173000, TraesCS6D02G133800

Pathway: Sucrose biosynthesis
Plant Reactome R-TAE-1119465; GO: sucrose biosynthetic process (GO:0005986)

Parent pathway: Carbohydrate metabolism